# Inositol phosphate metabolism - Peromyscus leucopus (white-footed mouse)
KEGG pathway pleu00562
Organism: Peromyscus leucopus (white-footed mouse) (Eukaryotes > Animals > Mammals > Rodents)
Derived from the reference map by orthology, which does not show that the pathway is active here.
Class: Metabolism > Carbohydrate metabolism

## Inositol phosphate metabolism, PI=> PIP2 => Ins(1,4,5)P3 => Ins(1,3,4,5)P4 (module M00130, complete in this genome)
(1) 1-Phosphatidyl-D-myo-inositol => 1-Phosphatidyl-1D-myo-inositol 4-phosphate. ATP + 1-Phosphatidyl-D-myo-inositol <=> ADP + 1-Phosphatidyl-1D-myo-inositol 4-phosphate (R03361, EC 2.7.1.67). Catalysed by phosphatidylinositol 4-kinase A: Pi4ka (114682725); phosphatidylinositol 4-kinase type 2: Pi4k2b (114690900), Pi4k2a (114706439); phosphatidylinositol 4-kinase B: Pi4kb (114683234).
(2) 1-Phosphatidyl-1D-myo-inositol 4-phosphate => 1-Phosphatidyl-D-myo-inositol 4,5-bisphosphate. ATP + 1-Phosphatidyl-1D-myo-inositol 4-phosphate <=> ADP + 1-Phosphatidyl-D-myo-inositol 4,5-bisphosphate (R03469, EC 2.7.1.68). Catalysed by 1-phosphatidylinositol-4-phosphate 5-kinase: Pip5k1a (114683196), Pip5k1c (114688360), Pip5k1b (114710028); phosphatidylinositol-4-phosphate 5-kinase-like protein 1: Pip5kl1 (114703804).
(3) 1-Phosphatidyl-D-myo-inositol 4,5-bisphosphate => D-myo-Inositol 1,4,5-trisphosphate. 1-Phosphatidyl-D-myo-inositol 4,5-bisphosphate + H2O <=> D-myo-Inositol 1,4,5-trisphosphate + 1,2-Diacyl-sn-glycerol (R03435, EC 3.1.4.11). Catalysed by phosphatidylinositol phospholipase C, gamma-1: Plcg1 (114692579); phosphatidylinositol phospholipase C, delta: Plcd1 (114682505), Plcd3 (114702255), Plcd4 (114709282); phosphatidylinositol phospholipase C, beta: Plcb3 (114680674), Plcb4 (114703666), Plcb1 (114703672), Plcb2 (114705921); phosphatidylinositol phospholipase C, gamma-2: Plcg2 (114697457); phosphatidylinositol phospholipase C, epsilon: Plce1 (114702463); phosphatidylinositol phospholipase C, zeta: Plcz1 (114695062); phosphatidylinositol phospholipase C, eta: Plch2 (114708296), Plch1 (114710398).
(4) D-myo-Inositol 1,4,5-trisphosphate => 1D-myo-Inositol 1,3,4,5-tetrakisphosphate. ATP + D-myo-Inositol 1,4,5-trisphosphate <=> ADP + 1D-myo-Inositol 1,3,4,5-tetrakisphosphate (R03433, EC 2.7.1.127). Catalysed by 1D-myo-inositol-triphosphate 3-kinase: 114681117, Itpkc (114681535), Itpkb (114690633), 114692309.

## Inositol phosphate metabolism, Ins(1,3,4,5)P4 => Ins(1,3,4)P3 => myo-inositol (module M00131, complete in this genome)
(1) 1D-myo-Inositol 1,3,4,5-tetrakisphosphate => 1D-myo-Inositol 1,3,4-trisphosphate. 1D-myo-Inositol 1,3,4,5-tetrakisphosphate + H2O <=> 1D-myo-Inositol 1,3,4-trisphosphate + Orthophosphate (R03430, EC 3.1.3.56). Catalysed by inositol polyphosphate 5-phosphatase INPP5A: Inpp5a (114693188); inositol polyphosphate 5-phosphatase INPP5J/K: Inpp5k (114691440), Inpp5j (114694029).
(2) 1D-myo-Inositol 1,3,4-trisphosphate => D-myo-Inositol 3,4-bisphosphate. 1D-myo-Inositol 1,3,4-trisphosphate + H2O <=> D-myo-Inositol 3,4-bisphosphate + Orthophosphate (R03427, EC 3.1.3.57). Catalysed by inositol polyphosphate 1-phosphatase: Inpp1 (114705100).
(3) D-myo-Inositol 3,4-bisphosphate => 1D-myo-Inositol 3-phosphate. D-myo-Inositol 3,4-bisphosphate + H2O <=> 1D-myo-Inositol 3-phosphate + Orthophosphate (R04372, EC 3.1.3.66). Catalysed by inositol polyphosphate-4-phosphatase: Inpp4a (114690783), Inpp4b (114701625).
(4) 1D-myo-Inositol 3-phosphate => myo-Inositol. 1D-myo-Inositol 3-phosphate + H2O <=> myo-Inositol + Orthophosphate (R01187, EC 3.1.3.25). Catalysed by myo-inositol-1(or 4)-monophosphatase: Impa2 (114682352), Impa1 (114705612).

## Inositol phosphate metabolism, Ins(1,3,4)P3 => phytate (module M00132, complete in this genome)
(1) 1D-myo-Inositol 1,3,4-trisphosphate => 1D-myo-Inositol 1,3,4,6-tetrakisphosphate. ATP + 1D-myo-Inositol 1,3,4-trisphosphate <=> ADP + 1D-myo-Inositol 1,3,4,6-tetrakisphosphate (R03429, EC 2.7.1.159). Catalysed by inositol-1,3,4-trisphosphate 5/6-kinase / inositol-tetrakisphosphate 1-kinase: Itpk1 (114706069).
(2) 1D-myo-Inositol 1,3,4,6-tetrakisphosphate => 1D-myo-Inositol 1,3,4,5,6-pentakisphosphate. ATP + 1D-myo-Inositol 1,3,4,6-tetrakisphosphate <=> ADP + 1D-myo-Inositol 1,3,4,5,6-pentakisphosphate (R03478, EC 2.7.1.140). Catalysed by inositol-polyphosphate multikinase: Ipmk (114698543).
(3) 1D-myo-Inositol 1,3,4,5,6-pentakisphosphate => Phytic acid. Phytic acid + ADP <=> 1D-myo-Inositol 1,3,4,5,6-pentakisphosphate + ATP (R05202, EC 2.7.1.158). Catalysed by inositol-pentakisphosphate 2-kinase: Ippk (114689499).

## Further reactions
1-Phosphatidyl-D-myo-inositol => Inositol 1-phosphate. 1-Phosphatidyl-D-myo-inositol + H2O <=> Inositol 1-phosphate + 1,2-Diacyl-sn-glycerol (R03332, EC 3.1.4.11). Catalysed by phosphatidylinositol phospholipase C, gamma-1: Plcg1; phosphatidylinositol phospholipase C, delta: Plcd1, Plcd3, Plcd4; phosphatidylinositol phospholipase C, beta: Plcb3, Plcb4, Plcb1, Plcb2; phosphatidylinositol phospholipase C, gamma-2: Plcg2; phosphatidylinositol phospholipase C, epsilon: Plce1; phosphatidylinositol phospholipase C, zeta: Plcz1; phosphatidylinositol phospholipase C, eta: Plch2, Plch1.
Inositol 1-phosphate => myo-Inositol. Inositol 1-phosphate + H2O <=> myo-Inositol + Orthophosphate (R01185, EC 3.1.3.25). Catalysed by myo-inositol-1(or 4)-monophosphatase: Impa2, Impa1.
3-Oxopropanoate => Acetyl-CoA. 3-Oxopropanoate + CoA + NAD+ <=> Acetyl-CoA + CO2 + NADH + H+ (R00705, EC 1.2.1.18, 1.2.1.27). Catalysed by malonate-semialdehyde dehydrogenase (acetylating) / methylmalonate-semialdehyde dehydrogenase: Aldh6a1 (114698244).
3-Oxopropanoate => Acetyl-CoA. 3-Oxopropanoate + CoA + NADP+ <=> Acetyl-CoA + CO2 + NADPH + H+ (R00706, EC 1.2.1.18). Catalysed by malonate-semialdehyde dehydrogenase (acetylating) / methylmalonate-semialdehyde dehydrogenase: Aldh6a1.
Glycerone phosphate => D-Glyceraldehyde 3-phosphate. D-Glyceraldehyde 3-phosphate <=> Glycerone phosphate (R01015, EC 5.3.1.1). Catalysed by triosephosphate isomerase (TIM): Tpi1 (114708801).
myo-Inositol => D-Glucuronate. myo-Inositol + Oxygen <=> D-Glucuronate + H2O (R01184, EC 1.13.99.1). Catalysed by inositol oxygenase: Miox (114693086).
myo-Inositol => 1-Phosphatidyl-D-myo-inositol. CDP-diacylglycerol + myo-Inositol <=> CMP + 1-Phosphatidyl-D-myo-inositol (R01802, EC 2.7.8.11). Catalysed by CDP-diacylglycerol--inositol 3-phosphatidyltransferase: 114698468, Cdipt (114704351).
1-Phosphatidyl-D-myo-inositol => 1-Phosphatidyl-1D-myo-inositol 3-phosphate. ATP + 1-Phosphatidyl-D-myo-inositol <=> ADP + 1-Phosphatidyl-1D-myo-inositol 3-phosphate (R03362, EC 2.7.1.137, 2.7.1.154). Catalysed by phosphatidylinositol 3-kinase: Pik3c3 (114691662); phosphatidylinositol-4-phosphate 3-kinase: Pik3c2g (114695041), Pik3c2b (114698088), Pik3c2a (114703707).
1-Phosphatidyl-1D-myo-inositol 3-phosphate => 1-Phosphatidyl-D-myo-inositol. 1-Phosphatidyl-1D-myo-inositol 3-phosphate + H2O <=> 1-Phosphatidyl-D-myo-inositol + Orthophosphate (R03363, EC 3.1.3.64). Catalysed by myotubularin: Mtm1 (114682628).
1-Phosphatidyl-D-myo-inositol 4,5-bisphosphate => 1-Phosphatidyl-1D-myo-inositol 4-phosphate. 1-Phosphatidyl-D-myo-inositol 4,5-bisphosphate + H2O <=> 1-Phosphatidyl-1D-myo-inositol 4-phosphate + Orthophosphate (R04404, EC 3.1.3.36). Catalysed by inositol polyphosphate 5-phosphatase INPP5B/F: Inpp5b (114704300), Ocrl (114705463); inositol polyphosphate 5-phosphatase INPP5E: Inpp5e (114692815); synaptojanin: Synj1 (114698443), Synj2 (114706274).
1-Phosphatidyl-1D-myo-inositol 4-phosphate => 1-Phosphatidyl-1D-myo-inositol 3,4-bisphosphate. ATP + 1-Phosphatidyl-1D-myo-inositol 4-phosphate <=> ADP + 1-Phosphatidyl-1D-myo-inositol 3,4-bisphosphate (R05795, EC 2.7.1.154). Catalysed by phosphatidylinositol-4-phosphate 3-kinase: Pik3c2g, Pik3c2b, Pik3c2a.
1-Phosphatidyl-1D-myo-inositol 3,4-bisphosphate => 1-Phosphatidyl-1D-myo-inositol 3-phosphate. 1-Phosphatidyl-1D-myo-inositol 3,4-bisphosphate + H2O <=> 1-Phosphatidyl-1D-myo-inositol 3-phosphate + Orthophosphate (R07299, EC 3.1.3.66). Catalysed by inositol polyphosphate-4-phosphatase: Inpp4a, Inpp4b.
1-Phosphatidyl-1D-myo-inositol 3-phosphate => 1-Phosphatidyl-1D-myo-inositol 3,5-bisphosphate. ATP + 1-Phosphatidyl-1D-myo-inositol 3-phosphate <=> ADP + 1-Phosphatidyl-1D-myo-inositol 3,5-bisphosphate (R05802, EC 2.7.1.150). Catalysed by 1-phosphatidylinositol-3-phosphate 5-kinase: Pikfyve (114705066).
1-Phosphatidyl-1D-myo-inositol 3,5-bisphosphate => 1-Phosphatidyl-1D-myo-inositol 5-phosphate. 1-Phosphatidyl-1D-myo-inositol 3,5-bisphosphate + H2O <=> 1-Phosphatidyl-1D-myo-inositol 5-phosphate + Orthophosphate (R10928, EC 3.1.3.95). Catalysed by myotubularin: Mtm1; myotubularin-related protein 1/2: Mtmr1 (114686697), Mtmr2 (114695682); myotubularin-related protein 3/4: Mtmr3 (114694008), Mtmr4 (114699265); myotubularin-related protein 6/7/8: Mtmr6 (114693831), Mtmr7 (114695143); myotubularin-related protein 14: Mtmr14 (114689597).
1-Phosphatidyl-1D-myo-inositol 5-phosphate => 1-Phosphatidyl-D-myo-inositol 4,5-bisphosphate. ATP + 1-Phosphatidyl-1D-myo-inositol 5-phosphate <=> ADP + 1-Phosphatidyl-D-myo-inositol 4,5-bisphosphate (R05803, EC 2.7.1.149). Catalysed by 1-phosphatidylinositol-5-phosphate 4-kinase: Pip4k2b (114692966), Pip4k2a (114693914), Pip4k2c (114704808).
1-Phosphatidyl-D-myo-inositol 4,5-bisphosphate => Phosphatidylinositol-3,4,5-trisphosphate. ATP + 1-Phosphatidyl-D-myo-inositol 4,5-bisphosphate <=> ADP + Phosphatidylinositol-3,4,5-trisphosphate (R04545, EC 2.7.1.153). Catalysed by phosphatidylinositol-4,5-bisphosphate 3-kinase catalytic subunit alpha/beta/delta: Pik3cd (114684032), Pik3cb (114693559), Pik3ca (114695335); phosphatidylinositol-4,5-bisphosphate 3-kinase catalytic subunit gamma: Pik3cg (114708453).
Phosphatidylinositol-3,4,5-trisphosphate => 1-Phosphatidyl-1D-myo-inositol 3,4-bisphosphate. Phosphatidylinositol-3,4,5-trisphosphate + H2O <=> 1-Phosphatidyl-1D-myo-inositol 3,4-bisphosphate + Orthophosphate (R09827, EC 3.1.3.36, 3.1.3.86). Catalysed by inositol polyphosphate 5-phosphatase INPP5B/F: Inpp5b, Ocrl; phosphatidylinositol-3,4,5-trisphosphate 5-phosphatase 1: Inpp5d (114697890); phosphatidylinositol-3,4,5-trisphosphate 5-phosphatase 2: Inppl1 (114706606); inositol polyphosphate 5-phosphatase INPP5E: Inpp5e; synaptojanin: Synj1, Synj2.
1-Phosphatidyl-1D-myo-inositol 3,5-bisphosphate => 1-Phosphatidyl-1D-myo-inositol 3-phosphate. 1-Phosphatidyl-1D-myo-inositol 3,5-bisphosphate + H2O <=> 1-Phosphatidyl-1D-myo-inositol 3-phosphate + Orthophosphate (R12124, EC 3.1.3.-). Catalysed by phosphatidylinositol 3,5-bisphosphate 5-phosphatase: Fig4 (114707499).
1-Phosphatidyl-1D-myo-inositol 4-phosphate => 1-Phosphatidyl-D-myo-inositol. 1-Phosphatidyl-1D-myo-inositol 4-phosphate + H2O <=> 1-Phosphatidyl-D-myo-inositol + Orthophosphate (R11680, EC 3.1.3.-). Catalysed by phosphatidylinositol 4-phosphatase: Sacm1l (114707679); phosphatidylinositol 4-phosphatase: Inpp5f (114704416).
D-myo-Inositol 1,4,5-trisphosphate => 1D-myo-Inositol 1,4-bisphosphate. D-myo-Inositol 1,4,5-trisphosphate + H2O <=> 1D-myo-Inositol 1,4-bisphosphate + Orthophosphate (R03394, EC 3.1.3.56). Catalysed by inositol polyphosphate 5-phosphatase INPP5A: Inpp5a; inositol polyphosphate 5-phosphatase INPP5J/K: Inpp5k, Inpp5j.
1D-myo-Inositol 1,4-bisphosphate => myo-Inositol 4-phosphate. 1D-myo-Inositol 1,4-bisphosphate + H2O <=> myo-Inositol 4-phosphate + Orthophosphate (R03393, EC 3.1.3.57). Catalysed by inositol polyphosphate 1-phosphatase: Inpp1.
myo-Inositol 4-phosphate => myo-Inositol. myo-Inositol 4-phosphate + H2O <=> myo-Inositol + Orthophosphate (R01186, EC 3.1.3.25). Catalysed by myo-inositol-1(or 4)-monophosphatase: Impa2, Impa1.
D-myo-Inositol 1,4,5-trisphosphate => 1D-myo-Inositol 1,4,5,6-tetrakisphosphate. ATP + D-myo-Inositol 1,4,5-trisphosphate <=> ADP + 1D-myo-Inositol 1,4,5,6-tetrakisphosphate (R05800, EC 2.7.1.151). Catalysed by inositol-polyphosphate multikinase: Ipmk.
1D-myo-Inositol 1,4,5,6-tetrakisphosphate => 1D-myo-Inositol 1,3,4,5,6-pentakisphosphate. ATP + 1D-myo-Inositol 1,4,5,6-tetrakisphosphate <=> ADP + 1D-myo-Inositol 1,3,4,5,6-pentakisphosphate (R05801, EC 2.7.1.151). Catalysed by inositol-polyphosphate multikinase: Ipmk.
1D-myo-Inositol 1,3,4-trisphosphate => 1D-myo-Inositol 1,3,4,5-tetrakisphosphate. ATP + 1D-myo-Inositol 1,3,4-trisphosphate <=> ADP + 1D-myo-Inositol 1,3,4,5-tetrakisphosphate (R03428, EC 2.7.1.159). Catalysed by inositol-1,3,4-trisphosphate 5/6-kinase / inositol-tetrakisphosphate 1-kinase: Itpk1.
Phytic acid => 1-Diphosinositol pentakisphosphate. ATP + Phytic acid <=> ADP + 1-Diphosinositol pentakisphosphate (R05799, EC 2.7.4.24). Catalysed by inositol-hexakisphosphate/diphosphoinositol-pentakisphosphate 1-kinase: Ppip5k1 (114699587), Ppip5k2 (114699809).
1-Diphosinositol pentakisphosphate => 1D-myo-Inositol 1,5-bis(diphosphate) 2,3,4,6-tetrakisphosphate. ATP + 1-Diphosinositol pentakisphosphate <=> ADP + 1D-myo-Inositol 1,5-bis(diphosphate) 2,3,4,6-tetrakisphosphate (R10548, EC 2.7.4.21). Catalysed by inositol-hexakisphosphate 5-kinase: Ip6k2 (114705198), Ip6k1 (114705228), Ip6k3 (114706164).
Phytic acid => 5-PP-InsP5. ATP + Phytic acid <=> ADP + 5-PP-InsP5 (R09087, EC 2.7.4.21). Catalysed by inositol-hexakisphosphate 5-kinase: Ip6k2, Ip6k1, Ip6k3.
5-PP-InsP5 => 1D-myo-Inositol 1,5-bis(diphosphate) 2,3,4,6-tetrakisphosphate. ATP + 5-PP-InsP5 <=> ADP + 1D-myo-Inositol 1,5-bis(diphosphate) 2,3,4,6-tetrakisphosphate (R08964, EC 2.7.4.24). Catalysed by inositol-hexakisphosphate/diphosphoinositol-pentakisphosphate 1-kinase: Ppip5k1, Ppip5k2.
D-myo-Inositol 1,3-bisphosphate => Inositol 1-phosphate. D-myo-Inositol 1,3-bisphosphate + H2O <=> Inositol 1-phosphate + Orthophosphate (R03330, EC 3.1.3.64). Catalysed by myotubularin: Mtm1.
1D-myo-Inositol 3,4,5,6-tetrakisphosphate <=> 1D-myo-Inositol 1,3,4,5,6-pentakisphosphate. ATP + 1D-myo-Inositol 3,4,5,6-tetrakisphosphate <=> ADP + 1D-myo-Inositol 1,3,4,5,6-pentakisphosphate (R03479, EC 2.7.1.134). Catalysed by inositol-1,3,4-trisphosphate 5/6-kinase / inositol-tetrakisphosphate 1-kinase: Itpk1.
D-Glucose 6-phosphate <=> 1D-myo-Inositol 3-phosphate (R07324, EC 5.5.1.4). Catalysed by myo-inositol-1-phosphate synthase: Isyna1 (114682867).

## Compounds on the reference map, across all species
Acetyl-CoA; D-Glucose 6-phosphate; Glycerone phosphate; D-Glyceraldehyde 3-phosphate; myo-Inositol; D-Glucuronate; 3-Oxopropanoate; D-Tagaturonate; 1,2-Diacyl-sn-glycerol; 2,4,6/3,5-Pentahydroxycyclohexanone; Inositol 1-phosphate; 1-Phosphatidyl-D-myo-inositol; Phytic acid; 1D-myo-Inositol 1,4-bisphosphate; 1D-myo-Inositol 1,3,4-trisphosphate; D-myo-Inositol 1,4,5-trisphosphate; 1D-myo-Inositol 1,3,4,5-tetrakisphosphate; 1-Phosphatidyl-1D-myo-inositol 4-phosphate; 1D-myo-Inositol 1,3,4,5,6-pentakisphosphate; myo-Inositol 4-phosphate; D-Bornesitol; L-Bornesitol; 1D-myo-Inositol 3-phosphate; D-myo-Inositol 1,3-bisphosphate; D-myo-Inositol 3,4-bisphosphate; 3D-3,5/4-Trihydroxycyclohexane-1,2-dione; 1D-myo-Inositol 1,3,4,6-tetrakisphosphate; 1D-myo-Inositol 3,4,5,6-tetrakisphosphate; 1-Phosphatidyl-1D-myo-inositol 3-phosphate; D-myo-Inositol 1,2,4,5,6-pentakisphosphate; Inositol 1,2,3,5,6-pentakisphosphate; 1-Phosphatidyl-D-myo-inositol 4,5-bisphosphate; Phosphatidylinositol-3,4,5-trisphosphate; scyllo-Inositol; 2-Deoxy-5-keto-D-gluconic acid; 2-Deoxy-5-keto-D-gluconic acid 6-phosphate; 1-Diphosinositol pentakisphosphate; 5-PP-InsP5; 1-Phosphatidyl-1D-myo-inositol 3,4-bisphosphate; 1D-myo-Inositol 1,4,5,6-tetrakisphosphate; 1-Phosphatidyl-1D-myo-inositol 3,5-bisphosphate; 1-Phosphatidyl-1D-myo-inositol 5-phosphate; 5-Deoxy-D-glucuronate; CDP-1L-myo-inositol; Bis(1L-myo-inositol)-3,1'-phosphate 1-phosphate; 1D-chiro-Inositol; 1-Keto-D-chiro-inositol; 1D-myo-Inositol 1,5-bis(diphosphate) 2,3,4,6-tetrakisphosphate; 3-Dehydro-scyllo-inosose; 5-Dehydro-L-gluconate

## Modules complete in this genome
Inositol phosphate metabolism, PI=> PIP2 => Ins(1,4,5)P3 => Ins(1,3,4,5)P4 (M00130)
Inositol phosphate metabolism, Ins(1,3,4,5)P4 => Ins(1,3,4)P3 => myo-inositol (M00131)
Inositol phosphate metabolism, Ins(1,3,4)P3 => phytate (M00132)

## Related pathways
Glycolysis / Gluconeogenesis; Citrate cycle (TCA cycle); Pentose and glucuronate interconversions; Glycerophospholipid metabolism
